Organism: Vicia faba var. faba

Inferred computationally, by protein orthology, from the curated rice pathway; names of forms and residue numbers follow that pathway's proteins.

Steps (the source gives no order; links and order are inferred where one step's product is used by another):

Step 1. Synthesis of SAM
L-Met + H2O + ATP → PPi + AdoMet + Pi
Takes place in: cytosol
Catalysed by: Vfaba.Hedin2.R1.5g169520, methionine adenosyltransferase activity (EC 2.5.1.6)
Where:
  L-Met = L-methionine zwitterion
  AdoMet = S-adenosyl-L-methionine zwitterion
Next: step 2

Step 2. Synthesis of nicotianamine
AdoMet → 5'-methylthioadenosine + nicotianamine
Takes place in: cytosol
Catalysed by: Homologues of NAS2, nicotianamine synthase activity (EC 2.5.1.43)
Where:
  5'-methylthioadenosine = 5'-S-methyl-5'-thioadenosine
  nicotianamine = (S,S,S)-nicotianamine
  Homologues of NAS2 = any of Vfaba.Hedin2.R1.3g090480, Vfaba.Hedin2.R1.Ung080880, Vfaba.Hedin2.R1.1g184240

Members (4): Vfaba.Hedin2.R1.1g184240, Vfaba.Hedin2.R1.3g090480, Vfaba.Hedin2.R1.5g169520, Vfaba.Hedin2.R1.Ung080880

These steps make up the pathway: Mugineic acid biosynthesis
Plant Reactome R-VFA-9025754

Part of: Response to iron deficiency